Organism: Desulfotalea psychrophila LSv54. Proteins placed by automatic annotation (unreviewed entries).

Sub-pathway: prephenate from chorismate
Step 1 of 1: chorismate mutase (EC 5.4.99.5); prephenate dehydratase (EC 4.2.1.51). Genes: DP2171 (Q6AL75)
  chorismate = prephenate [RHEA:13897]
  prephenate + H(+) = 3-phenylpyruvate + CO2 + H2O [RHEA:21648]

Pathway: prephenate biosynthesis (metabolic intermediate biosynthesis) in Desulfotalea psychrophila LSv54.
